Amino acids and related molecules in Sporosarcina newyorkensis 2681
Subsystem of EMBL GEMs Sporosarcina newyorkensis 2681, a genome-scale metabolic model of Sporosarcina newyorkensis 2681. It holds 20 reactions and 17 genes.
The model file names no subsystems; reactions are grouped by the subsystem or pathway that their identifiers have in BiGG, VMH, KEGG or MetaCyc, so a group may be only a fragment of its pathway.

reaction | equation | compartment | EC | gene rule | PMID
ACODA_1: Acetylornithine deacetylase | N2-Acetyl-L-ornithine + H2O → Acetate + L Ornithine | cytosol | 3.5.1.14, 3.5.1.16 | WP_009766544.1 | -
OCBT_1: Ornithine carbamoyltransferase | Carbamoyl phosphate + L Ornithine ⇌ L-Citrulline + H+ + Phosphate | cytosol | 2.1.3.3 | WP_009497596.1 | -
ORNTA_1: Ornithine transaminase | 2-Oxoglutarate + L Ornithine → L-Glutamate + L-Glutamate 5-semialdehyde | cytosol | 2.6.1.13 | WP_040759394.1 | -
HSTPTr: Histidinol phosphate transaminase | L-Glutamate + 3-(Imidazol-4-yl)-2-oxopropyl phosphate → 2-Oxoglutarate + H+ + L-Histidinol phosphate | cytosol | 2.6.1.9 | WP_040758178.1 | -
ORNTAC_1: Ornithine transacetylase | N2-Acetyl-L-ornithine + L-Glutamate ⇌ N-Acetyl-L-glutamate + L Ornithine | cytosol | 2.3.1.35 | WP_009497889.1 | -
ARGN_1: Arginase | L-Arginine + H2O → Urea + L Ornithine | cytosol | 3.5.3.1 | WP_009498956.1 | -
DHAD3: Dihydroxy acid dehydratase  2 3 dihydroxy 3 methylpentanoate | (R)-2,3-Dihydroxy-3-methylpentanoate → H2O + R 2 Oxo 3 methylpentanoate | cytosol | - | WP_009765918.1 | -
ILEDHr: Isoleucine dehydrogenase | H2O + L-Isoleucine + NAD+ ⇌ H+ + NADH + Ammonium + R 2 Oxo 3 methylpentanoate | cytosol | 1.4.1.20, 1.4.1.9 | WP_009496775.1 | -
HIBD: 3 hydroxyisobutyrate dehydrogenase | NAD+ + 3-Hydroxy-2-methylpropanoate → H+ + NADH + 2R 2 Methyl 3 oxopropanoate | cytosol | - | - | -
IG3PS_1: Imidazole glycerol 3 phosphate synthase | L-Glutamine + 5-[(5-phospho-1-deoxyribulos-1-ylamino)methylideneamino]-1-(5-phosphoribosyl)imidazole-4-carboxamide → 5-Amino-1-(5-Phospho-D-ribosyl)imidazole-4-carboxamide + D-erythro-1-(Imidazol-4-yl)glycerol 3-phosphate + L-Glutamate + 2 H+ | cytosol | 2.4.2.-, 4.1.3.-, 4.3.2. | WP_009497826.1 | -
IGPDH_1: Imidazoleglycerol phosphate dehydratase | D-erythro-1-(Imidazol-4-yl)glycerol 3-phosphate + H+ → H2O + 3-(Imidazol-4-yl)-2-oxopropyl phosphate | cytosol | 4.2.1.19 | WP_009497828.1 | -
IZPN_1: Imidazolonepropionase | H2O + 4-Imidazolone-5-propanoate → N-Formimidoyl-L-glutamate | cytosol | 3.5.2, 3.5.2.7 | WP_009765987.1 | -
MMSDHir: Methylmalonate semialdehyde dehydrogenase  acylating | CoA + NAD+ + S Methylmalonate semialdehyde → CO2 + NADH + Propanoyl-CoA | cytosol | - | WP_009766029.1 | -
PRAMPC_1: Phosphoribosyl AMP cyclohydrolase | H+ + H2O + 1-(5-Phosphoribosyl)-AMP → 1-(5-Phosphoribosyl)-5-[(5-phosphoribosylamino)methylideneamino]imidazole-4-carboxamide | cytosol | 3.5.4.19 | WP_009497825.1 | -
SHSL3: O succinylhomoserine lyase  methanethiol | O-Succinyl-L-homoserine + Methanethiol → H+ + L-Methionine + Succinate | cytosol | 4.2.99.9 | WP_040759850.1 | -
METSR_R2: L methionine R oxide  H2O2 | Hydrogen peroxide + L-Methionine → H2O + L methionine R oxide | cytosol | - | WP_009499536.1 | -
METSR_R1: L methionine R oxide reductase  trdrd | Reduced thioredoxin + L methionine R oxide → H2O + L-Methionine + Oxidized thioredoxin | cytosol | - | WP_009499536.1 | -
METSR_S2: L methionine S oxide reductase  H2O2 | Hydrogen peroxide + L-Methionine → H2O + L Methionine S oxide | cytosol | - | WP_081464549.1 | -
METSR_S1: L methionine S oxide reductase  trdrd | Reduced thioredoxin + L Methionine S oxide → H2O + L-Methionine + Oxidized thioredoxin | cytosol | 1.8.4.13, 1.8.4.14 | WP_081464549.1 | -
TRPAS1: Tryptophanase  L cysteine | L-Cysteine + H2O → H+ + Hydrogen sulfide + Ammonium + Pyruvate | cytosol | 4.4.1.1, 4.4.1.28, 4.4.1.8 | WP_040759960.1 | -

Genes: WP_009766544.1, WP_009498956.1, WP_009765918.1, WP_040758178.1, WP_009497826.1, WP_009497828.1, WP_009496775.1, WP_009765987.1, WP_009499536.1, WP_081464549.1, WP_009766029.1, WP_009497596.1, WP_040759394.1, WP_009497889.1, WP_009497825.1, WP_040759850.1, WP_040759960.1